Path2Models BMID000000142580: C5-Branched dibasic acid metabolism
Organism: Thermus sp. CCB_US3_UF1
6 reactions and 8 genes.
The model assigns no subsystems; reactions are grouped by the KEGG pathway of their KEGG reaction, so a group may be only a fragment of its pathway. Arrows are two-way because the pipeline did not curate directions.

1. R03898, EC 4.2.1.35
   H2O + citraconate(2-) <-> D-erythro-3-methylmalate(2-)  (intracellular)
   Genes: TCCBUS3UF1_8560 or TCCBUS3UF1_8570
   KEGG R03898

2. (2R,3S)-3-methylmalate:NAD+ oxidoreductase, EC 1.1.1.85, 1.1.1.n5
   NADH(2-) + CO(2) + 2-oxobutanoate <-> D-erythro-3-methylmalate(2-) + NAD(+)  (intracellular)
   Genes: TCCBUS3UF1_8550
   KEGG R00994

3. (R)-2-Methylmalate hydro-lyase, EC 4.2.1.35
   H2O + citraconate(2-) <-> D-citramalate(2-)  (intracellular)
   Genes: TCCBUS3UF1_8560 or TCCBUS3UF1_8570
   KEGG R03896

4. pyruvate:pyruvate acetaldehydetransferase (decarboxylating), EC 2.2.1.6, 4.1.3.18
   H(+) + 2 pyruvate <-> CO(2) + 2-acetyllactate  (intracellular)
   Genes: TCCBUS3UF1_9290 or TCCBUS3UF1_9300
   KEGG R00006, R00226

5. 4-hydroxy-4-methyl-2-oxoglutarate pyruvate-lyase (pyruvate-forming), EC 4.1.3.17
   2 pyruvate <-> 4-hydroxy-4-methyl-2-oxoglutarate(2-)  (intracellular)
   Genes: TCCBUS3UF1_12910
   KEGG R00008

6. Itaconate:CoA ligase (ADP-forming), EC 6.2.1.5
   CoA + itaconate(2-) + ATP <-> itaconyl-CoA(5-) + ADP + phosphate  (intracellular)
   Genes: TCCBUS3UF1_9050 or TCCBUS3UF1_9060
   KEGG R02404